MapMan bin: DNA damage response > nucleotide excision repair (NER) > multi-functional TFIIh complex > CAK kinase module > scaffolding subunit TFB3
Species: Chara braunii
Database: MapMan bin assignment (PLAZA 5.0)
Identifier: 14.6.3.1.1
Parent bin: DNA damage response > nucleotide excision repair (NER) > multi-functional TFIIh complex > CAK kinase module

Genes assigned to this bin (2):
- CBR_g3032
- CBR_g45648
